Ribosome 30S subunit in Flexistipes sinusarabici DSM 4947

Genome GCF_000218625.1 (Deferribacterota); 21 of 21 orthologous groups present.

- RpsA, Ribosomal protein S1 (COG0539): FLEXSI_RS09325 (WP_244403748.1, 574 aa)
- RpsB, Ribosomal protein S2 (COG0052): FLEXSI_RS08345 (WP_013886767.1, 282 aa)
- RpsC, Ribosomal protein S3 (COG0092): FLEXSI_RS02340 (WP_013885666.1, 219 aa)
- RpsD, Ribosomal protein S4 or related protein (COG0522): FLEXSI_RS02440 (WP_013885686.1, 208 aa)
- RpsE, Ribosomal protein S5 (COG0098): FLEXSI_RS02395 (WP_013885677.1, 162 aa)
- RpsF, Ribosomal protein S6 (COG0360): FLEXSI_RS11985 (WP_013885401.1, 155 aa)
- RpsG, Ribosomal protein S7 (COG0049): FLEXSI_RS02290 (WP_013885657.1, 156 aa)
- RpsH, Ribosomal protein S8 (COG0096): FLEXSI_RS02380 (WP_013885674.1, 132 aa)
- RpsI, Ribosomal protein S9 (COG0103): FLEXSI_RS09940 (WP_013887044.1, 129 aa)
- RpsJ, Ribosomal protein S10 (COG0051): FLEXSI_RS02305 (WP_013885659.1, 102 aa)
- RpsK, Ribosomal protein S11 (COG0100): FLEXSI_RS02435 (WP_013885685.1, 126 aa)
- RpsL, Ribosomal protein S12 (COG0048): FLEXSI_RS02285 (WP_013885656.1, 123 aa)
- RpsM, Ribosomal protein S13 (COG0099): FLEXSI_RS02430 (WP_013885684.1, 122 aa)
- RpsN, Ribosomal protein S14 (COG0199): FLEXSI_RS02375 (WP_013885673.1, 61 aa)
- RpsO, Ribosomal protein S15P/S13E (COG0184): FLEXSI_RS07495 (WP_013886607.1, 89 aa)
- RpsP, Ribosomal protein S16 (COG0228): FLEXSI_RS09970 (WP_275045670.1, 85 aa)
- RpsQ, Ribosomal protein S17 (COG0186): FLEXSI_RS02355 (WP_013885669.1, 91 aa)
- RpsR, Ribosomal protein S18 (COG0238): FLEXSI_RS00955 (WP_013885399.1, 75 aa)
- RpsS, Ribosomal protein S19 (COG0185): FLEXSI_RS02330 (WP_013885664.1, 92 aa)
- RpsT, Ribosomal protein S20 (COG0268): FLEXSI_RS06395 (WP_013886399.1, 91 aa)
- RpsU, Ribosomal protein S21 (COG0828): FLEXSI_RS00805 (WP_013885371.1, 74 aa)
